Butanoate metabolism in Lachnospiraceae nov ERR2221389
Subsystem of AGORA2 Lachnospiraceae nov ERR2221389, a genome-scale metabolic model of Lachnospiraceae nov ERR2221389, version 2.01. It holds 12 reactions and 28 genes.
Reactions are grouped by the subsystem they have in other AGORA2 strains.

1. 4-Hydroxybutanoate:NAD+ oxidoreductase, EC 1.1.1.61
   4-Hydroxybutanoate + NAD+ ⇌ H+ + NADH + Succinic semialdehyde  (cytoplasm)
   Genes: ERR2221389.contigs.RAST.CDS.377
   MetaNetX MNXR5495

2. acetoin dehydrogenase complex, EC 2.3.1.190
   (R)-Acetoin + CoA + NAD+ ⇌ Acetaldehyde + Acetyl-CoA + H+ + NADH  (cytoplasm)
   Genes: unknown genes and ERR2221389.contigs.RAST.CDS.392 and unknown gene
   MetaNetX MNXR9077

3. Acetyl-CoA:acetoacetyl-CoA transferase, reversible, EC 2.8.3.8
   Acetoacetyl-CoA + Acetate ⇌ Acetoacetate + Acetyl-CoA  (cytoplasm)
   Genes: unknown gene and (ERR2221389.contigs.RAST.CDS.5619 or ERR2221389.contigs.RAST.CDS.425 or ERR2221389.contigs.RAST.CDS.3799 or ERR2221389.contigs.RAST.CDS.2787)
   MetaNetX MNXR340

4. butyrate---acetoacetate CoA-transferase, EC 2.8.3.9
   Acetoacetate + Butanoyl-CoA ⇌ Acetoacetyl-CoA + Butyrate  (cytoplasm)
   Genes: ERR2221389.contigs.RAST.CDS.1777 or ERR2221389.contigs.RAST.CDS.5890 or ERR2221389.contigs.RAST.CDS.1778 or ERR2221389.contigs.RAST.CDS.5891
   MetaNetX MNXR8348

5. acetoacetyl-CoA reductase, EC 1.1.1.36
   Acetoacetyl-CoA + H+ + NADPH ⇌ (S)-3-hydroxybutanoyl-CoA(4-) + NADP+  (cytoplasm)
   Genes: ERR2221389.contigs.RAST.CDS.2396 or ERR2221389.contigs.RAST.CDS.2484 or ERR2221389.contigs.RAST.CDS.395 or ERR2221389.contigs.RAST.CDS.2391
   MetaNetX MNXR5688

6. Acetyl-CoA:butyrate-CoA transferase, reversible, EC 2.8.3.8
   Acetate + Butanoyl-CoA ⇌ Acetyl-CoA + Butyrate  (cytoplasm)
   Genes: unknown gene and (ERR2221389.contigs.RAST.CDS.5619 or ERR2221389.contigs.RAST.CDS.425 or ERR2221389.contigs.RAST.CDS.2787 or ERR2221389.contigs.RAST.CDS.3799)
   MetaNetX MNXR980

7. acetyl-CoA: 4-hydroxybutanoate CoA transferase, EC 2.8.3.-
   4-Hydroxybutanoate + Acetyl-CoA ⇌ 4-Hydroxybutyryl-CoA + Acetate  (cytoplasm)
   Genes: ERR2221389.contigs.RAST.CDS.1780 or ERR2221389.contigs.RAST.CDS.376
   MetaNetX MNXR16028

8. 3-hydroxybutyryl-CoA dehydratase, EC 4.2.1.55
   4-Hydroxybutyryl-CoA ⇌ 3-Butenoyl-CoA + H2O  (cytoplasm)
   Genes: ERR2221389.contigs.RAST.CDS.730
   MetaNetX MNXR9004

9. Vinylacetyl-CoA delta3-delta2-isomerase, EC 5.3.3.3
   3-Butenoyl-CoA ⇌ crotonoyl-CoA(4-)  (cytoplasm)
   Genes: ERR2221389.contigs.RAST.CDS.730
   MetaNetX MNXR6253

10. acyl-CoA dehydrogenase (butanoyl-CoA), EC 1.3.8.1
   crotonoyl-CoA(4-) + H+ + NADH ⇌ Butanoyl-CoA + NAD+  (cytoplasm)
   Genes: ERR2221389.contigs.RAST.CDS.5618 or ERR2221389.contigs.RAST.CDS.205 or ERR2221389.contigs.RAST.CDS.3800 or ERR2221389.contigs.RAST.CDS.2397 or ERR2221389.contigs.RAST.CDS.477 or ERR2221389.contigs.RAST.CDS.5609
   MetaNetX MNXR410

11. Phosphate butyryltransferase (EC 2.3.1.19)
   Butanoyl-CoA + phosphate ⇌ Butanoyl phosphate + CoA  (cytoplasm)
   Genes: ERR2221389.contigs.RAST.CDS.398 or ERR2221389.contigs.RAST.CDS.1464
   MetaNetX MNXR5821

12. Butyrate kinase, reversible, EC 2.7.2.7
   ATP + Butyrate ⇌ ADP + Butanoyl phosphate  (cytoplasm)
   Genes: ERR2221389.contigs.RAST.CDS.1465 or ERR2221389.contigs.RAST.CDS.397 or ERR2221389.contigs.RAST.CDS.1352
   MetaNetX MNXR6040

Genes: ERR2221389.contigs.RAST.CDS.730, ERR2221389.contigs.RAST.CDS.377, ERR2221389.contigs.RAST.CDS.5619, ERR2221389.contigs.RAST.CDS.425, ERR2221389.contigs.RAST.CDS.3799, ERR2221389.contigs.RAST.CDS.2787, ERR2221389.contigs.RAST.CDS.1780, ERR2221389.contigs.RAST.CDS.376, ERR2221389.contigs.RAST.CDS.5618, ERR2221389.contigs.RAST.CDS.205, ERR2221389.contigs.RAST.CDS.3800, ERR2221389.contigs.RAST.CDS.2397, ERR2221389.contigs.RAST.CDS.477, ERR2221389.contigs.RAST.CDS.5609, ERR2221389.contigs.RAST.CDS.392, ERR2221389.contigs.RAST.CDS.1777, ERR2221389.contigs.RAST.CDS.5890, ERR2221389.contigs.RAST.CDS.1778, ERR2221389.contigs.RAST.CDS.5891, ERR2221389.contigs.RAST.CDS.1465, ERR2221389.contigs.RAST.CDS.397, ERR2221389.contigs.RAST.CDS.1352, ERR2221389.contigs.RAST.CDS.398, ERR2221389.contigs.RAST.CDS.1464, ERR2221389.contigs.RAST.CDS.2396, ERR2221389.contigs.RAST.CDS.2484, ERR2221389.contigs.RAST.CDS.395, ERR2221389.contigs.RAST.CDS.2391